Carnitine metabolism in Meinhardsimonia xiamenensis

Class: Amine and polyamine metabolism. Proteins placed by automatic annotation (unreviewed entries).

Member: carnitine 3-dehydrogenase (EC 1.1.1.108). Genes: SAMN05216257_103198 (A0A1G9CRP8)
  carnitine + NAD(+) = 3-dehydrocarnitine + NADH + H(+) [RHEA:19265]
